Bacterial secretion system - Pseudomonas luteola
KEGG pathway plul03070
Organism: Pseudomonas luteola (Prokaryotes > Bacteria > other Gammaproteobacteria > Pseudomonas)
The steps and any description are KEGG's general ones. This genome's genes are matched to them by orthology.
Class: Environmental Information Processing > Membrane transport

[Genes]
* FOB45_21610: TolC family outer membrane protein [K12340]
* FOB45_04130: EscC/YscC/HrcC family type III secretion system outer membrane ring protein [K03219]
* FOB45_04045: TyeA family type III secretion system gatekeeper subunit [K04058]
* FOB45_04150: EscJ/YscJ/HrcJ family type III secretion inner membrane ring protein [K03222]
* FOB45_16110: EscJ/YscJ/HrcJ family type III secretion inner membrane ring protein [K03222]
* FOB45_04085: EscR/YscR/HrcR family type III secretion system export apparatus protein [K03226]
* FOB45_16080: EscR/YscR/HrcR family type III secretion system export apparatus protein [K03226]
* FOB45_04090: EscS/YscS/HrcS family type III secretion system export apparatus protein [K03227]
* FOB45_16075: flagellar biosynthetic protein FliQ [K03227]
* FOB45_04095: EscT/YscT/HrcT family type III secretion system export apparatus protein [K03228]
* FOB45_16070: EscT/YscT/HrcT family type III secretion system export apparatus protein [K03228]
* FOB45_04100: EscU/YscU/HrcU family type III secretion system export apparatus switch protein [K03229]
* FOB45_16065: EscU/YscU/HrcU family type III secretion system export apparatus switch protein [K03229]
* FOB45_04050: EscV/YscV/HrcV family type III secretion system export apparatus protein [K03230]
* FOB45_16145: EscV/YscV/HrcV family type III secretion system export apparatus protein [K03230]
* FOB45_04060: FliI/YscN family ATPase [K03224; EC 7.4.2.8]
* FOB45_16095: FliI/YscN family ATPase [K03224; EC 7.4.2.8]
* FOB45_04075: type III secretion protein [K03225]
* FOB45_04080: hypothetical protein [K03225]
* FOB45_16085: YscQ/HrcQ family type III secretion apparatus protein [K03225]
* FOB45_04140: HrpE/YscL family type III secretion apparatus protein [K03223]
* FOB45_16100: HrpE/YscL family type III secretion apparatus protein [K03223]
* gspD (FOB45_26645): type II secretion system protein GspD [K02453]
* gspF (FOB45_26690): type II secretion system protein GspF [K02455]
* gspG (FOB45_26685): type II secretion system protein GspG [K02456]
* gspH (FOB45_26680): type II secretion system protein GspH [K02457]
* FOB45_26675: prepilin-type N-terminal cleavage/methylation domain-containing protein [K02458]
* FOB45_26670: prepilin-type N-terminal cleavage/methylation domain-containing protein [K02459]
* FOB45_26665: general secretion pathway protein GspK [K02460]
* FOB45_26660: general secretion pathway protein GspL [K02461]
* FOB45_26655: general secretion pathway protein GspM [K02462]
* FOB45_23415: type II/IV secretion system protein [K02454; EC 7.4.2.8]
* gspE (FOB45_26695): type II secretion system protein GspE [K02454; EC 7.4.2.8]
* secD (FOB45_10300): protein translocase subunit SecD [K03072]
* secF (FOB45_10305): protein translocase subunit SecF [K03074]
* secE (FOB45_23300): preprotein translocase subunit SecE [K03073]
* secG (FOB45_22975): preprotein translocase subunit SecG [K03075]
* secY (FOB45_23135): preprotein translocase subunit SecY [K03076]
* yajC (FOB45_10295): preprotein translocase subunit YajC [K03210]
* yidC (FOB45_25285): membrane protein insertase YidC [K03217]
* secA (FOB45_10430): preprotein translocase subunit SecA [K03070; EC 7.4.2.8]
* ftsY (FOB45_22005): signal recognition particle-docking protein FtsY [K03110]
* secB (FOB45_26355): protein-export chaperone SecB [K03071]
* FOB45_19070: signal recognition particle protein [K03106; EC 3.6.5.4]
* FOB45_21920: twin-arginine translocase TatA/TatE family subunit [K03116]
* tatB (FOB45_21925): Sec-independent protein translocase subunit TatB [K03117]
* tatC (FOB45_21930): twin-arginine translocase subunit TatC [K03118]
* FOB45_04805: type VI secretion system tip protein VgrG [K11904]
* tssI (FOB45_25450): type VI secretion system tip protein VgrG [K11904]
* tssI (FOB45_25565): type VI secretion system tip protein VgrG [K11904]
* FOB45_27015: type VI secretion system tip protein VgrG [K11904]
* FOB45_25455: Hcp family type VI secretion system effector [K11903]
* tssJ (FOB45_25595): type VI secretion system lipoprotein TssJ [K11906]
* tssM (FOB45_25580): type VI secretion system membrane subunit TssM [K11891]
* FOB45_25585: DotU family type IV/VI secretion system protein [K11892]
* tssH (FOB45_25615): type VI secretion system ATPase TssH [K11907]
* FOB45_25575: serine/threonine-protein phosphatase [K11915; EC 3.1.3.16]
